# Photosynthesis > photophosphorylation > photosystem II > PS-II complex > reaction center complex > cytochrome b559 heterodimer > component alpha/PsbE

Organism: Populus trichocarpa
Source: MapMan bin assignment (PLAZA 5.0)

Genes assigned to this bin (1):
- psbE (photosystem II protein V)

Identifier: 1.1.1.2.1.5.1
Parent bin: Photosynthesis > photophosphorylation > photosystem II > PS-II complex > reaction center complex > cytochrome b559 heterodimer
